Organism: Pseudohongiella acticola. Proteins placed by automatic annotation (unreviewed entries).

Sub-pathway: L-homoserine from L-aspartate
Step 1 of 3: aspartate kinase (EC 2.7.2.4). Genes: PHACT_02730 (A0A1E8CI52)
  L-aspartate + ATP = 4-phospho-L-aspartate + ADP [RHEA:23776]
Step 2 of 3: aspartate-semialdehyde dehydrogenase (EC 1.2.1.11). Genes: asd (PHACT_13025, A0A1E8CGB4)
  L-aspartate 4-semialdehyde + phosphate + NADP(+) = 4-phospho-L-aspartate + NADPH + H(+) [RHEA:24284]
Step 3 of 3: homoserine dehydrogenase (EC 1.1.1.3). Genes: PHACT_02760 (A0A1E8CIF4)
  L-homoserine + NAD(+) = L-aspartate 4-semialdehyde + NADH + H(+) [RHEA:15757]

Sub-pathway: L-methionine from L-homocysteine (MetH route)
Step 1 of 1: methionine synthase (EC 2.1.1.13). Genes: PHACT_00705 (A0A1E8CN07)
  (6S)-5-methyl-5,6,7,8-tetrahydrofolate + L-homocysteine = (6S)-5,6,7,8-tetrahydrofolate + L-methionine [RHEA:11172]

Sub-pathway: O-succinyl-L-homoserine from L-homoserine
Step 1 of 1: homoserine O-succinyltransferase (EC 2.3.1.46). Genes: metXS (PHACT_09925, A0A1E8CM92)
  L-homoserine + succinyl-CoA = O-succinyl-L-homoserine + CoA [RHEA:22008]

Pathway: L-methionine biosynthesis via de novo pathway (amino-acid biosynthesis) in Pseudohongiella acticola.
